Organism: Ideonella dechloratans CCUG 30977, genome GCF_021049305.1 (Betaproteobacteria); 7 of 46 orthologous groups of one pathway present.

- Cas3, CRISPR-Cas type I system-associated endonuclease/helicase Cas3 (COG1203): LRM40_RS02510 (WP_151123740.1, 916 aa), LRM40_RS19410 (WP_151123219.1, 899 aa)
- Cas1, CRISPR-Cas system-associated integrase Cas1 (COG1518): LRM40_RS02480 (WP_151123746.1, 296 aa), LRM40_RS19440 (WP_151123260.1, 295 aa)
- Cas5, CRISPR/Cas system-associated protein Cas5, RAMP superfamily (COG1688): LRM40_RS19430 (WP_151123261.1, 224 aa)
- Csa3, CRISPR-associated protein Csa3, CARF domain (COG3415): LRM40_RS02540 (WP_151126039.1, 374 aa)
- Cas6e, CRISPR-Cas system endoribonuclease Cas6e, RAMP superfamily (COG5934): LRM40_RS02495 (WP_151123743.1, 405 aa), LRM40_RS19425 (WP_151123216.1, 378 aa)
- Cas8e, CRISPR-Cas system type I-E effector complex large subunit Cas8e (COG5942): LRM40_RS19415 (WP_151123218.1, 521 aa)
- Cse2gr11, CRISPR-Cas system type I-E effector complex small subunit Cse2 (COG5949): LRM40_RS02500 (WP_151123742.1, 188 aa), LRM40_RS19420 (WP_151123217.1, 191 aa)
Not found in this genome: Csm5 (COG1332), Cmr4 (COG1336), Csm3 (COG1337), Cas2 (COG1343), Cas10 (COG1353), Cmr1 (COG1367), Csm2 (COG1421), Cas4 (COG1468), Csx1 (COG1517), Csm4 (COG1567), Cas6 (COG1583), Cmr6 (COG1604), Cmr3 (COG1769), Cas7 (COG1857), Cas3 (COG2254), Cmr5 (COG3337), Cas9 (COG3513), Cas7 (COG3649), Csm6 (COG4006), Cas4 (COG4343), Cas6a (COG5551), Cas10d (COG5930), Cas12a (COG5931), Cas3f (COG5932), Cas5f (COG5933), Cas6f (COG5935), Cas7f (COG5936), Cas8a4 (COG5937), Cas8b1 (COG5938), Cas8b2 (COG5939), Cas8b3 (COG5940), Cas8c (COG5941), Cas8f (COG5943), Cas8g1 (COG5944), Csb1gr7 (COG5945), Csb5gr5 (COG5946), Csc1gr5 (COG5947), Csc2gr7 (COG5948), Csx10gr5 (COG5950)

Pathway or system: CRISPR-Cas system.
